# Tp6g25540 targets

Organism: Thellungiella parvula
Source: PlantRegMap
Method: promoter motif matches that lie in conserved elements or pass the FunTFBS conservation filter

Targets with a functional binding site (FunTFBS) (3):
Tp3g21150, Tp6g01220, Tp1g15310

Targets with a motif in a conserved element (40):
Tp1g39120, Tp3g02600, Tp7g30380, Tp1g16190, Tp4g00960, Tp6g01580, Tp3g15640, Tp1g06550, Tp1g08180, Tp4g29210, Tp1g40520, Tp6g18940, Tp4g29780, Tp1g03790, Tp7g37640, Tp2g03500, Tp5g01110, Tp4g29690, Tp4g15480, Tp4g27960, Tp4g27410, Tp1g09750, Tp3g21930, Tp4g20900, Tp1g19340,
Tp6g32580, Tp7g33640, Tp6g32590, Tp1g11680, Tp5g08740, Tp2g24220, Tp6g11260, Tp5g11810, Tp5g22940, Tp6g19900, Tp1g33830, Tp7g29160, Tp3g08830, Tp4g20210, Tp2g03490
